ADP-L-glycero-beta-D-manno-heptose biosynthesis in Tenderia electrophaga (SeqCode)

Class: Nucleotide-sugar biosynthesis. Proteins placed by automatic annotation (unreviewed entries).

Sub-pathway: ADP-L-glycero-beta-D-manno-heptose from D-glycero-beta-D-manno-heptose 7-phosphate
Step 3 of 4: D-glycero-beta-D-manno-heptose 1-phosphate adenylyltransferase (EC 2.7.7.70); D-glycero-beta-D-manno-heptose-7-phosphate kinase (EC 2.7.1.167). Genes: hldE (Tel_02850, A0A0S2TAJ0)
  D-glycero-beta-D-manno-heptose 1-phosphate + ATP + H(+) = ADP-D-glycero-beta-D-manno-heptose + diphosphate [RHEA:27465]
  D-glycero-beta-D-manno-heptose 7-phosphate + ATP = D-glycero-beta-D-manno-heptose 1,7-bisphosphate + ADP + H(+) [RHEA:27473]
Step 4 of 4: ADP-glyceromanno-heptose 6-epimerase (EC 5.1.3.20). Genes: hldD (Tel_02855, A0A0S2TAH6)
  ADP-D-glycero-beta-D-manno-heptose = ADP-L-glycero-beta-D-manno-heptose [RHEA:17577]
